L-serine biosynthesis in Planctopirus ephydatiae

Class: Amino-acid biosynthesis. Proteins placed by automatic annotation (unreviewed entries).

Sub-pathway: L-serine from 3-phospho-D-glycerate
Step 1 of 3: phosphoglycerate dehydrogenase (EC 1.1.1.95); 2-oxoglutarate reductase (EC 1.1.1.399). Genes: serA (Spb1_35860, A0A518GSS7)
  (2R)-3-phosphoglycerate + NAD(+) = 3-phosphooxypyruvate + NADH + H(+) [RHEA:12641]
  (R)-2-hydroxyglutarate + NAD(+) = 2-oxoglutarate + NADH + H(+) [RHEA:49612]
Step 2 of 3: phosphoserine transaminase (EC 2.6.1.52). Genes: serC (Spb1_25940, A0A518GPW3)
  O-phospho-L-serine + 2-oxoglutarate = 3-phosphooxypyruvate + L-glutamate [RHEA:14329]
  4-(phosphooxy)-L-threonine + 2-oxoglutarate = (R)-3-hydroxy-2-oxo-4-phosphooxybutanoate + L-glutamate [RHEA:16573]
